Carbohydrate-active enzymes of one genome, by CAZy family (locus or protein name [GenBank protein]).
Glycoside Hydrolases (GH) in 46 proteins; GlycosylTransferases (GT) in 40 proteins; Polysaccharide Lyases (PL) in 2 proteins; Carbohydrate Esterases (CE) in 3 proteins; Carbohydrate-Binding Modules (CBM) in 4 proteins

GH1 (7): A0F16_01195 [AMQ02126.1]; A0F16_09080 [AMQ03585.1]; A0F16_02020 [AMQ02287.1]; A0F16_13275 [AMQ04375.1]; A0F16_12910 [AMQ04305.1]; A0F16_04155 [AMQ02659.1]; A0F16_00555 [AMQ02005.1]
GH2 (1): A0F16_12715 [AMQ04267.1]
GH3 (1): A0F16_02185 [AMQ02318.1]
GH4 (3): A0F16_01255 [AMQ02138.1]; A0F16_01150 [AMQ02117.1]; A0F16_11475 [AMQ04033.1]
GH13 (5): A0F16_11350 [AMQ04010.1]; A0F16_01835 [AMQ02251.1]; A0F16_01405 [AMQ02166.1]; A0F16_08695 [AMQ03513.1]; A0F16_08340 [AMQ03447.1]
GH25 (3): A0F16_04025 [AMQ02636.1]; A0F16_08220 [AMQ03423.1]; A0F16_01340 [AMQ02154.1]
GH29 (2): A0F16_07555 [AMQ03303.1]; A0F16_11680 [AMQ04073.1]
GH30 (1): A0F16_12750 [AMQ04274.1]
GH31 (1): A0F16_01395 [AMQ02164.1]
GH31+CBM32 (1): A0F16_11705 [AMQ04078.1]
GH32 (1): A0F16_08705 [AMQ03515.1]
GH35 (1): A0F16_00620 [AMQ02018.1]
GH36 (3): A0F16_03770 [AMQ02587.1]; A0F16_08590 [AMQ03493.1]; A0F16_11440 [AMQ04027.1]
GH38 (1): A0F16_12900 [AMQ04303.1]
GH43 (1): A0F16_11910 [AMQ04118.1]
GH59 (2): A0F16_12770 [AMQ04278.1]; A0F16_12720 [AMQ04268.1]
GH65 (1): A0F16_03495 [AMQ02535.1]
GH73 (1): A0F16_04210 [AMQ02670.1]
GH78 (1): A0F16_10210 [AMQ03799.1]
GH88 (1): A0F16_11395 [AMQ04018.1]
GH115 (1): A0F16_11920 (fragment) [AMQ04120.1]
GH126 (1): A0F16_08830 [AMQ03538.1]
GH136 (1): A0F16_11355 [AMQ04011.1]
GH170 (3): A0F16_13105 [AMQ04343.1]; A0F16_11990 [AMQ04132.1]; A0F16_08575 [AMQ03490.1]
GT2 (12): A0F16_04110 [AMQ02651.1]; A0F16_08260 [AMQ03431.1]; A0F16_00420 [AMQ01980.1]; A0F16_04180 [AMQ02664.1]; A0F16_02005 [AMQ02284.1]; A0F16_08210 [AMQ03421.1]; A0F16_08465 [AMQ03470.1]; A0F16_02230 [AMQ02327.1]; A0F16_08450 [AMQ03467.1]; A0F16_08815 [AMQ04446.1]; A0F16_08235 [AMQ03426.1]; A0F16_08455 [AMQ03468.1]
GT4 (13): A0F16_00650 [AMQ02024.1]; A0F16_02950 [AMQ02438.1]; A0F16_06215 [AMQ03048.1]; A0F16_00645 [AMQ02023.1]; A0F16_06220 [AMQ03049.1]; A0F16_08460 [AMQ03469.1]; A0F16_02945 [AMQ02437.1]; A0F16_12220 [AMQ04177.1]; A0F16_09480 [AMQ03657.1]; A0F16_04280 [AMQ02684.1]; A0F16_08205 [AMQ03420.1]; A0F16_08440 [AMQ03465.1]; A0F16_09485 [AMQ03658.1]
GT5 (1): A0F16_08350 [AMQ03449.1]
GT8 (4): A0F16_03755 [AMQ02584.1]; A0F16_04140 (fragment) [AMQ02657.1]; A0F16_03760 [AMQ02585.1]; A0F16_04135 [AMQ02656.1]
GT28 (1): A0F16_04920 [AMQ02804.1]
GT32 (1): A0F16_08255 [AMQ03430.1]
GT35 (1): A0F16_08345 [AMQ03448.1]
GT51 (3): A0F16_05890 [AMQ04429.1]; A0F16_02715 [AMQ02418.1]; A0F16_07135 [AMQ03228.1]
GT113 (1): A0F16_04145 [AMQ02658.1]
GT119 (2): A0F16_05125 [AMQ02844.1]; A0F16_04495 [AMQ02722.1]
GT122 (1): A0F16_08185 [AMQ03416.1]
PL8 (1): A0F16_11435 [AMQ04026.1]
PL12 (1): A0F16_11365 [AMQ04012.1]
CE4 (1): A0F16_08175 [AMQ03414.1]
CE9 (2): A0F16_07495 [AMQ03293.1]; A0F16_00615 [AMQ02017.1]
CBM34+GH13 (1): A0F16_03490 [AMQ02534.1]
CBM48+GH13 (1): A0F16_08365 [AMQ03451.1]
CBM50 (1): A0F16_05400 [AMQ02897.1]

This is Lacticaseibacillus rhamnosus ASCC 290.